Organism: Elaeis guineensis
Source: MapMan bin assignment (PLAZA 5.0)

Protein factor (1):
p5.00_sc00121_p0090

Protein factor (1):
p5.00_sc00003_p0094

Protein factor (1):
p5.00_sc00146_p0025

MapMan bin: DNA damage response > homologous recombination repair (HR) > single-strand annealing (SSA) pathway
Identifier: 14.3.8
Parent bin: DNA damage response > homologous recombination repair (HR)
Child terms with annotated genes: DNA damage response > homologous recombination repair (HR) > single-strand annealing (SSA) pathway > protein factor (RAD51B) (1); DNA damage response > homologous recombination repair (HR) > single-strand annealing (SSA) pathway > protein factor (RAD51D) (1); DNA damage response > homologous recombination repair (HR) > single-strand annealing (SSA) pathway > protein factor (XRCC2) (1)
